L-proline biosynthesis in Pseudarcicella hirudinis

Class: Amino-acid biosynthesis. Proteins placed by automatic annotation (unreviewed entries).

Sub-pathway: L-glutamate 5-semialdehyde from L-glutamate
Step 2 of 2: glutamate-5-semialdehyde dehydrogenase (EC 1.2.1.41). Genes: proA (SAMN04515674_102228, A0A1I5P1D0)
  L-glutamate 5-semialdehyde + phosphate + NADP(+) = L-glutamyl 5-phosphate + NADPH + H(+) [RHEA:19541]

Sub-pathway: L-proline from L-glutamate 5-semialdehyde
Step 1 of 1: pyrroline-5-carboxylate reductase (EC 1.5.1.2). Genes: proC (SAMN04515674_112114, A0A1I5WQC6)
  L-proline + NAD(+) = (S)-1-pyrroline-5-carboxylate + NADH + 2 H(+) [RHEA:14105]
  L-proline + NADP(+) = (S)-1-pyrroline-5-carboxylate + NADPH + 2 H(+) [RHEA:14109]

Not placed at a step:
Other members. Genes: SAMN04515674_11413 (A0A1I5X9I4)
